# Polycomb repressive complex - Bradysia coprophila
KEGG pathway bcoo03083
Organism: Bradysia coprophila (Eukaryotes > Animals > Insects > Diptera)
The steps and any description are KEGG's general ones. This genome's genes are matched to them by orthology.
Class: Genetic Information Processing > Chromosome

## Genes
119068888: S-phase kinase-associated protein 1-like [K03094]
119074443: S-phase kinase-associated protein 1-like [K03094]
119076910: S-phase kinase-associated protein 1-like [K03094]
119076911: S-phase kinase-associated protein 1-like [K03094]
119076913: S-phase kinase-associated protein 1-like [K03094]
119076914: S-phase kinase-associated protein 1-like [K03094]
119076915: S-phase kinase-associated protein 1-like [K03094]
CkIIbeta (119076593): casein kinase II subunit beta [K03115]
Max (119067117): Max protein [K04453]
nej (119070361): CREB-binding protein [K04498; EC 2.3.1.48]
Dp (119071677): transcription factor Dp-1 [K04683]
HDAC1 (119083677): histone deacetylase HDAC1 [K06067; EC 3.5.1.98]
eff (119084917): ubiquitin-conjugating enzyme E2-17 kDa [K06689; EC 2.3.2.23]
caly (119071225): ubiquitin carboxyl-terminal hydrolase calypso isoform X1 [K08588; EC 3.4.19.12]
pho (119085069): transcription factor YY [K09201]
sxc (119081358): UDP-N-acetylglucosamine--peptide N-acetylglucosaminyltransferase 110 kDa subunit isoform X1 [K09667; EC 2.4.1.255]
Kdm2 (119074472): jmjC domain-containing histone demethylation protein 1 [K10276; EC 1.14.11.27]
Sce (119082158): E3 ubiquitin-protein ligase RING1 [K10695; EC 2.3.2.27]
Caf1-55 (119074955): histone-binding protein RBBP4 [K10752]
119068923: histone-lysine N-methyltransferase EZH2-like [K11430; EC 2.1.1.356]
E(z) (119078807): histone-lysine N-methyltransferase E(z) isoform X1 [K11430; EC 2.1.1.356]
119080015: histone-lysine N-methyltransferase EZH2-like isoform X1 [K11430; EC 2.1.1.356]
119078052: polyhomeotic-like protein 1 [K11456]
Scm (119074465): polycomb protein SCMH1 [K11461]
escl (119067285): polycomb protein eed-B [K11462]
RYBP (119073290): YY1-associated factor 2 [K11468]
Asx (119071682): additional sex combs-like protein [K11471]
Jarid2 (119081390): protein Jumonji [K11478]
aurB (119078710): aurora kinase B [K11479; EC 2.7.11.1]
Pcl (119068742): metal regulatory transcription factor 2 [K11485]
l(3)73Ah (119071213): polycomb group RING finger protein 3 [K11488]
119070006: chromobox protein homolog 1-like isoform X1 [K11586]
wap (119067831): DDB1- and CUL4-associated factor 7 [K11805]
119066140: ubiquitin carboxyl-terminal hydrolase 7-like isoform X1 [K11838; EC 3.4.19.12]
119079463: ubiquitin carboxyl-terminal hydrolase 7-like [K11838; EC 3.4.19.12]
119082529: ubiquitin carboxyl-terminal hydrolase 7-like [K11838; EC 3.4.19.12]
Usp16-45 (119084814): ubiquitin carboxyl-terminal hydrolase 16 [K11844; EC 3.4.19.12]
119068451: pre-rRNA-processing protein IPI1 [K14827]
wds (119075024): COMPASS component SWD3 [K14963]
Hcf (119075450): host cell factor 1 [K14966]
sba (119069852): methyl-CpG-binding domain protein 5 [K23219]
Sfmbt (119078701): scm-like with four MBT domains protein [K26269]
